Organism: Olea europaea
Source: MapMan bin assignment (PLAZA 5.0)

ATP-dependent (5):
Oeu018241.1, Oeu038820.2, Oeu042531.1, Oeu048672.1, Oeu057706.1

Pyrophosphate-dependent (6):
Oeu042498.1, Oeu005202.1, Oeu007155.1, Oeu051880.1, Oeu035767.1, Oeu051377.1

MapMan bin: Cellular respiration > glycolysis > cytosolic glycolysis > phosphofructokinase activities
Identifier: 2.1.1.1
Parent bin: Cellular respiration > glycolysis > cytosolic glycolysis
Child terms with annotated genes: Cellular respiration > glycolysis > cytosolic glycolysis > phosphofructokinase activities > ATP-dependent phosphofructokinase (5); Cellular respiration > glycolysis > cytosolic glycolysis > phosphofructokinase activities > pyrophosphate-dependent phosphofructokinase (6)
